Cell Envelope Biosynthesis in Bacillus ginsengihumi J57
Subsystem of EMBL GEMs Bacillus ginsengihumi J57, a genome-scale metabolic model of Bacillus ginsengihumi J57. It holds 107 reactions and 34 genes.
The model file names no subsystems; reactions are grouped by the subsystem or pathway that their identifiers have in BiGG, VMH, KEGG or MetaCyc, so a group may be only a fragment of its pathway.

1. 3-oxoacyl-[acyl-carrier-protein] reductase (n-C4:0) (3OAR40), EC 1.1.1.100
   Acetoacetyl-ACP + H+ + NADPH <-> (3R)-3-Hydroxyacyl-[acyl-carrier protein] + NADP+  (cytosol)
   Genes: WP_025727247.1 or WP_025730496.1 or WP_025730814.1

2. 3-hydroxyacyl-[acyl-carrier-protein] dehydratase (n-C4:0) (3HAD40), EC 4.2.1.58
   (3R)-3-Hydroxyacyl-[acyl-carrier protein] -> But-2-enoyl-[acyl-carrier protein] + H2O  (cytosol)

3. Enoyl-[acyl-carrier-protein] reductase (NADH) (n-C4:0) (EAR40x), EC 2.3.1.-
   But-2-enoyl-[acyl-carrier protein] + H+ + NADH -> Butyryl-ACP (n-C4:0ACP) + NAD+  (cytosol)
   Genes: G4D61_RS10265 [WP_025728211_1]

4. 3-oxoacyl-[acyl-carrier-protein] synthase (n-C6:0) (3OAS60), EC 2.3.1.86
   Butyryl-ACP (n-C4:0ACP) + H+ + Malonyl-[acyl-carrier protein] -> 3-Oxohexanoyl-[acyl-carrier protein] + Acyl carrier protein + CO2  (cytosol)
   Genes: fabF [WP_025728625_1]

5. 3-oxoacyl-[acyl-carrier-protein] reductase (n-C6:0) (3OAR60), EC 2.3.1.86
   3-Oxohexanoyl-[acyl-carrier protein] + H+ + NADPH <-> (R)-3-Hydroxyhexanoyl-[acyl-carrier protein] + NADP+  (cytosol)
   Genes: WP_025727247.1 or WP_025730496.1 or WP_025730814.1

6. 3-hydroxyacyl-[acyl-carrier-protein] dehydratase (n-C6:0) (3HAD60), EC 4.2.1.59
   (R)-3-Hydroxyhexanoyl-[acyl-carrier protein] -> H2O + Trans-Hex-2-enoyl-[acyl-carrier protein]  (cytosol)

7. Enoyl-[acyl-carrier-protein] reductase (NADH) (n-C6:0) (EAR60x), EC 2.3.1.-
   H+ + NADH + Trans-Hex-2-enoyl-[acyl-carrier protein] -> Hexanoyl-ACP (n-C6:0ACP) + NAD+  (cytosol)
   Genes: G4D61_RS10265 [WP_025728211_1]

8. 3-oxoacyl-[acyl-carrier-protein] synthase (n-C8:0) (3OAS80), EC 2.3.1.86
   H+ + Hexanoyl-ACP (n-C6:0ACP) + Malonyl-[acyl-carrier protein] -> 3-Oxooctanoyl-[acyl-carrier protein] + Acyl carrier protein + CO2  (cytosol)
   Genes: fabF [WP_025728625_1]

9. 3-oxoacyl-[acyl-carrier-protein] reductase (n-C8:0) (3OAR80), EC 2.3.1.86
   3-Oxooctanoyl-[acyl-carrier protein] + H+ + NADPH <-> (R)-3-Hydroxyoctanoyl-[acyl-carrier protein] + NADP+  (cytosol)
   Genes: WP_025727247.1 or WP_025730496.1 or WP_025730814.1

10. 3-hydroxyacyl-[acyl-carrier-protein] dehydratase (n-C8:0) (3HAD80), EC 4.2.1.59
   (R)-3-Hydroxyoctanoyl-[acyl-carrier protein] -> H2O + Trans-Oct-2-enoyl-[acyl-carrier protein]  (cytosol)

11. Enoyl-[acyl-carrier-protein] reductase (NADH) (n-C8:0) (EAR80x), EC 2.3.1.-
   H+ + NADH + Trans-Oct-2-enoyl-[acyl-carrier protein] -> NAD+ + Octanoyl-ACP (n-C8:0ACP)  (cytosol)
   Genes: G4D61_RS10265 [WP_025728211_1]

12. 3-oxoacyl-[acyl-carrier-protein] synthase (n-C10:0) (3OAS100), EC 2.3.1.86
   H+ + Malonyl-[acyl-carrier protein] + Octanoyl-ACP (n-C8:0ACP) -> 3-Oxodecanoyl-[acyl-carrier protein] + Acyl carrier protein + CO2  (cytosol)
   Genes: fabF [WP_025728625_1]

13. 3-oxoacyl-[acyl-carrier-protein] reductase (n-C10:0) (3OAR100), EC 2.3.1.86
   3-Oxodecanoyl-[acyl-carrier protein] + H+ + NADPH <-> (R)-3-Hydroxydecanoyl-[acyl-carrier protein] + NADP+  (cytosol)
   Genes: WP_025727247.1 or WP_025730496.1 or WP_025730814.1

14. 3-hydroxyacyl-[acyl-carrier-protein] dehydratase (n-C10:0) (3HAD100), EC 4.2.1.59
   (R)-3-Hydroxydecanoyl-[acyl-carrier protein] -> H2O + Trans-Dec-2-enoyl-[acyl-carrier protein]  (cytosol)

15. Enoyl-[acyl-carrier-protein] reductase (NADH) (n-C10:0) (EAR100x), EC 2.3.1.-
   H+ + NADH + Trans-Dec-2-enoyl-[acyl-carrier protein] -> Decanoyl-ACP (n-C10:0ACP) + NAD+  (cytosol)
   Genes: G4D61_RS10265 [WP_025728211_1]

16. 3-oxoacyl-[acyl-carrier-protein] synthase (n-C12:0) (3OAS120), EC 2.3.1.86
   Decanoyl-ACP (n-C10:0ACP) + H+ + Malonyl-[acyl-carrier protein] -> 3-Oxododecanoyl-[acyl-carrier protein] + Acyl carrier protein + CO2  (cytosol)
   Genes: fabF [WP_025728625_1]

17. 3-oxoacyl-[acyl-carrier-protein] reductase (n-C12:0) (3OAR120), EC 2.3.1.86
   3-Oxododecanoyl-[acyl-carrier protein] + H+ + NADPH <-> (R)-3-Hydroxydodecanoyl-[acyl-carrier protein] + NADP+  (cytosol)
   Genes: WP_025727247.1 or WP_025730496.1 or WP_025730814.1

18. 3-hydroxyacyl-[acyl-carrier-protein] dehydratase (n-C12:0) (3HAD120), EC 4.2.1.59
   (R)-3-Hydroxydodecanoyl-[acyl-carrier protein] -> H2O + Trans-Dodec-2-enoyl-[acyl-carrier protein]  (cytosol)

19. Enoyl-[acyl-carrier-protein] reductase (NADH) (n-C12:0) (EAR120x), EC 2.3.1.-
   H+ + NADH + Trans-Dodec-2-enoyl-[acyl-carrier protein] -> Dodecanoyl-ACP (n-C12:0ACP) + NAD+  (cytosol)
   Genes: G4D61_RS10265 [WP_025728211_1]

20. 3-oxoacyl-[acyl-carrier-protein] synthase (n-C14:0) (3OAS140), EC 2.3.1.86
   Dodecanoyl-ACP (n-C12:0ACP) + H+ + Malonyl-[acyl-carrier protein] -> 3-Oxotetradecanoyl-[acyl-carrier protein] + Acyl carrier protein + CO2  (cytosol)
   Genes: fabF [WP_025728625_1]

21. 3-oxoacyl-[acyl-carrier-protein] reductase (n-C14:0) (3OAR140), EC 2.3.1.86
   3-Oxotetradecanoyl-[acyl-carrier protein] + H+ + NADPH <-> (R)-3-Hydroxytetradecanoyl-[acyl-carrier protein] + NADP+  (cytosol)
   Genes: WP_025727247.1 or WP_025730496.1 or WP_025730814.1

22. 3-hydroxyacyl-[acyl-carrier-protein] dehydratase (n-C14:0) (3HAD140), EC 4.2.1.59
   (R)-3-Hydroxytetradecanoyl-[acyl-carrier protein] -> H2O + Trans-Tetradec-2-enoyl-[acyl-carrier protein]  (cytosol)

23. Enoyl-[acyl-carrier-protein] reductase (NADH) (n-C14:0) (EAR140x), EC 2.3.1.-
   H+ + NADH + Trans-Tetradec-2-enoyl-[acyl-carrier protein] -> Myristoyl-ACP (n-C14:0ACP) + NAD+  (cytosol)
   Genes: G4D61_RS10265 [WP_025728211_1]

24. 3-oxoacyl-[acyl-carrier-protein] synthase (n-C16:0) (3OAS160), EC 2.3.1.86
   H+ + Malonyl-[acyl-carrier protein] + Myristoyl-ACP (n-C14:0ACP) -> 3-Oxohexadecanoyl-[acyl-carrier protein] + Acyl carrier protein + CO2  (cytosol)
   Genes: fabF [WP_025728625_1]

25. 3-oxoacyl-[acyl-carrier-protein] reductase (n-C16:0) (3OAR160), EC 2.3.1.86
   3-Oxohexadecanoyl-[acyl-carrier protein] + H+ + NADPH <-> R-3-hydroxypalmitoyl-[acyl-carrier protein] + NADP+  (cytosol)
   Genes: WP_025727247.1 or WP_025730496.1 or WP_025730814.1

26. 3-hydroxyacyl-[acyl-carrier-protein] dehydratase (n-C16:0) (3HAD160), EC 4.2.1.59
   R-3-hydroxypalmitoyl-[acyl-carrier protein] -> H2O + Trans-Hexadec-2-enoyl-[acyl-carrier protein]  (cytosol)

27. Enoyl-[acyl-carrier-protein] reductase (NADH) (n-C16:0) (EAR160x), EC 1.3.1.9
   H+ + NADH + Trans-Hexadec-2-enoyl-[acyl-carrier protein] -> NAD+ + Palmitoyl-ACP (n-C16:0ACP)  (cytosol)
   Genes: G4D61_RS10265 [WP_025728211_1]

28. 3-oxoacyl-[acyl-carrier-protein] synthase (n-C18:0) (3OAS180), EC 2.3.1.41
   H+ + Malonyl-[acyl-carrier protein] + Palmitoyl-ACP (n-C16:0ACP) -> 3-Oxooctadecanoyl-[acyl-carrier protein] + Acyl carrier protein + CO2  (cytosol)
   Genes: fabF [WP_025728625_1]

29. 3-oxoacyl-[acyl-carrier-protein] reductase (n-C18:0) (3OAR180), EC 1.1.1.100
   3-Oxooctadecanoyl-[acyl-carrier protein] + H+ + NADPH <-> (R)-3-Hydroxyoctadecanoyl-[acyl-carrier protein] + NADP+  (cytosol)
   Genes: WP_025727247.1 or WP_025730496.1 or WP_025730814.1

30. 3-hydroxyacyl-[acyl-carrier-protein] dehydratase (n-C18:0) (3HAD180), EC 4.2.1.61
   (R)-3-Hydroxyoctadecanoyl-[acyl-carrier protein] -> H2O + Trans-octadec-2-enoyl-[acyl-carrier protein]  (cytosol)

31. Enoyl-[acyl-carrier-protein] reductase (NADH) (n-C18:0) (EAR180x), EC 1.3.1.9
   H+ + NADH + Trans-octadec-2-enoyl-[acyl-carrier protein] -> NAD+ + Octadecanoyl-ACP (n-C18:0ACP)  (cytosol)
   Genes: G4D61_RS10265 [WP_025728211_1]

32. Acyl-[acyl-carrier-protein] synthetase (n-C14:0) (AACPS1), EC 6.2.1.20
   Acyl carrier protein + ATP + Tetradecanoate (n-C14:0) -> AMP + Myristoyl-ACP (n-C14:0ACP) + Diphosphate  (cytosol)

33. Trans-2-decenoyl-ACP isomerase (T2DECAI)
   Trans-Dec-2-enoyl-[acyl-carrier protein] <-> Cis-dec-3-enoyl-[acyl-carrier protein] (n-C10:1)  (cytosol)

34. 3-oxoacyl-[acyl-carrier-protein] synthase (n-C12:1) (3OAS121), EC 2.3.1.41
   Cis-dec-3-enoyl-[acyl-carrier protein] (n-C10:1) + H+ + Malonyl-[acyl-carrier protein] -> 3-oxo-cis-dodec-5-enoyl-[acyl-carrier protein] + Acyl carrier protein + CO2  (cytosol)
   Genes: fabF [WP_025728625_1]

35. 3-oxoacyl-[acyl-carrier-protein] reductase (n-C12:1) (3OAR121), EC 1.1.1.100
   3-oxo-cis-dodec-5-enoyl-[acyl-carrier protein] + H+ + NADPH -> (R)-3-hydroxy-cis-dodec-5-enoyl-[acyl-carrier protein] + NADP+  (cytosol)
   Genes: WP_025727247.1 or WP_025730496.1 or WP_025730814.1

36. 3-hydroxyacyl-[acyl-carrier-protein] dehydratase (n-C12:1) (3HAD121), EC 4.2.1.61
   (R)-3-hydroxy-cis-dodec-5-enoyl-[acyl-carrier protein] -> H2O + Trans-3-cis-5-dodecenoyl-[acyl-carrier protein]  (cytosol)

37. Enoyl-[acyl-carrier-protein] reductase (NADH) (n-C12:1) (EAR121x), EC 1.3.1.9
   H+ + NADH + Trans-3-cis-5-dodecenoyl-[acyl-carrier protein] -> Cis-dodec-5-enoyl-[acyl-carrier protein] (n-C12:1) + NAD+  (cytosol)
   Genes: G4D61_RS10265 [WP_025728211_1]

38. 3-oxoacyl-[acyl-carrier-protein] synthase (n-C14:1) (3OAS141), EC 2.3.1.41
   Cis-dodec-5-enoyl-[acyl-carrier protein] (n-C12:1) + H+ + Malonyl-[acyl-carrier protein] -> 3-oxo-cis-myristol-7-eoyl-[acyl-carrier protein] + Acyl carrier protein + CO2  (cytosol)
   Genes: fabF [WP_025728625_1]

39. 3-oxoacyl-[acyl-carrier-protein] reductase (n-C14:1) (3OAR141), EC 1.1.1.100
   3-oxo-cis-myristol-7-eoyl-[acyl-carrier protein] + H+ + NADPH -> (R)-3-hydroxy-cis-myristol-7-eoyl-[acyl-carrier protein] + NADP+  (cytosol)
   Genes: WP_025727247.1 or WP_025730496.1 or WP_025730814.1

40. 3-hydroxyacyl-[acyl-carrier-protein] dehydratase (n-C14:1) (3HAD141), EC 4.2.1.61
   (R)-3-hydroxy-cis-myristol-7-eoyl-[acyl-carrier protein] -> H2O + Trans-3-cis-7-myristoleoyl-[acyl-carrier protein]  (cytosol)

41. Enoyl-[acyl-carrier-protein] reductase (NADH) (n-C14:1) (EAR141x), EC 1.3.1.9
   H+ + NADH + Trans-3-cis-7-myristoleoyl-[acyl-carrier protein] -> NAD+ + Cis-tetradec-7-enoyl-[acyl-carrier protein] (n-C14:1)  (cytosol)
   Genes: G4D61_RS10265 [WP_025728211_1]

42. 3-oxoacyl-[acyl-carrier-protein] synthase (n-C16:1) (3OAS161), EC 2.3.1.41
   H+ + Malonyl-[acyl-carrier protein] + Cis-tetradec-7-enoyl-[acyl-carrier protein] (n-C14:1) -> 3-oxo-cis-palm-9-eoyl-[acyl-carrier protein] + Acyl carrier protein + CO2  (cytosol)
   Genes: fabF [WP_025728625_1]

43. 3-oxoacyl-[acyl-carrier-protein] reductase (n-C16:1) (3OAR161), EC 1.1.1.100
   3-oxo-cis-palm-9-eoyl-[acyl-carrier protein] + H+ + NADPH -> (R)-3-hydroxy-cis-palm-9-eoyl-[acyl-carrier protein] + NADP+  (cytosol)
   Genes: WP_025727247.1 or WP_025730496.1 or WP_025730814.1

44. 3-hydroxyacyl-[acyl-carrier-protein] dehydratase (n-C16:1) (3HAD161), EC 4.2.1.61
   (R)-3-hydroxy-cis-palm-9-eoyl-[acyl-carrier protein] -> H2O + Trans-3-cis-9-palmitoleoyl-[acyl-carrier protein]  (cytosol)

45. Enoyl-[acyl-carrier-protein] reductase (NADH) (n-C16:1) (EAR161x), EC 1.3.1.9
   H+ + NADH + Trans-3-cis-9-palmitoleoyl-[acyl-carrier protein] -> Cis-hexadec-9-enoyl-[acyl-carrier protein] (n-C16:1) + NAD+  (cytosol)
   Genes: G4D61_RS10265 [WP_025728211_1]

46. 3-oxoacyl-[acyl-carrier-protein] synthase (n-C18:1) (3OAS181), EC 2.3.1.179
   H+ + Cis-hexadec-9-enoyl-[acyl-carrier protein] (n-C16:1) + Malonyl-[acyl-carrier protein] -> 3-oxo-cis-vacc-11-enoyl-[acyl-carrier protein] + Acyl carrier protein + CO2  (cytosol)
   Genes: fabF [WP_025728625_1]

47. 3-oxoacyl-[acyl-carrier-protein] reductase (n-C18:1) (3OAR181), EC 1.1.1.100
   3-oxo-cis-vacc-11-enoyl-[acyl-carrier protein] + H+ + NADPH -> (R)-3-hydroxy-cis-vacc-11-enoyl-[acyl-carrier protein] + NADP+  (cytosol)
   Genes: WP_025727247.1 or WP_025730496.1 or WP_025730814.1

48. 3-hydroxyacyl-[acyl-carrier-protein] dehydratase (n-C18:1) (3HAD181), EC 4.2.1.61
   (R)-3-hydroxy-cis-vacc-11-enoyl-[acyl-carrier protein] -> H2O + Trans-3-cis-11-vacceoyl-[acyl-carrier protein]  (cytosol)

49. Enoyl-[acyl-carrier-protein] reductase (NADH) (n-C18:1) (EAR181x), EC 1.3.1.9
   H+ + NADH + Trans-3-cis-11-vacceoyl-[acyl-carrier protein] -> NAD+ + Cis-octadec-11-enoyl-[acyl-carrier protein] (n-C18:1)  (cytosol)
   Genes: G4D61_RS10265 [WP_025728211_1]

50. D-alanine-D-alanine ligase (reversible) (ALAALAr), EC 6.3.2.4
   2 D-Alanine + ATP <-> ADP + D-Alanyl-D-alanine + H+ + Phosphate  (cytosol)
   Genes: WP_025727688.1

51. UDP-N-acetylmuramoyl-L-alanyl-D-glutamyl-meso-2,6-diaminopimeloyl-D-alanyl-D-alanine synthetase (UGMDDS), EC 6.3.2.10
   D-Alanyl-D-alanine + ATP + UDP-N-acetylmuramoyl-L-alanyl-D-gamma-glutamyl-meso-2,6-diaminopimelate -> ADP + H+ + Phosphate + UDP-N-acetylmuramoyl-L-alanyl-D-glutamyl-meso-2,6-diaminopimeloyl-D-alanyl-D-alanine  (cytosol)
   Genes: G4D61_RS00020 [WP_025727689_1]

52. Phospho-N-acetylmuramoyl-pentapeptide-transferase (meso-2,6-diaminopimelate) (PAPPT3), EC 2.7.8.13
   Undecaprenyl phosphate + UDP-N-acetylmuramoyl-L-alanyl-D-glutamyl-meso-2,6-diaminopimeloyl-D-alanyl-D-alanine -> Undecaprenyl-diphospho-N-acetylmuramoyl-L-alanyl-D-glutamyl-meso-2,6-diaminopimeloyl-D-alanyl-D-alanine + UMP  (cytosol)
   Genes: mraY [WP_025728828_1]

53. UDP-N-acetylglucosamine-N-acetylmuramyl-(pentapeptide)pyrophosphoryl-undecaprenol N-acetylglucosamine transferase (UAGPT3), EC 2.4.1.227
   UDP-N-acetyl-D-glucosamine + Undecaprenyl-diphospho-N-acetylmuramoyl-L-alanyl-D-glutamyl-meso-2,6-diaminopimeloyl-D-alanyl-D-alanine -> H+ + Undecaprenyl-diphospho-N-acetylmuramoyl-(N-acetylglucosamine)-L-ala-D-glu-meso-2,6-diaminopimeloyl-D-ala-D-ala + UDP  (cytosol)
   Genes: WP_025727103.1 or murG [WP_025728822_1]

54. PBP substrate translocator (UAAGMDt)
   Undecaprenyl-diphospho-N-acetylmuramoyl-(N-acetylglucosamine)-L-ala-D-glu-meso-2,6-diaminopimeloyl-D-ala-D-ala [cytosol] <-> Undecaprenyl-diphospho-N-acetylmuramoyl-(N-acetylglucosamine)-L-ala-D-glu-meso-2,6-diaminopimeloyl-D-ala-D-ala [extracellular space]

55. Murein polymerizing transglycosylase 2 (three linked units) (MPTG2ex)
   Two linked disacharide pentapeptide murein units (uncrosslinked, middle of chain) + Undecaprenyl-diphospho-N-acetylmuramoyl-(N-acetylglucosamine)-L-ala-D-glu-meso-2,6-diaminopimeloyl-D-ala-D-ala -> H+ + Three linked disacharide pentapeptide murein units (uncrosslinked, middle of chain) + Undecaprenyl diphosphate  (extracellular space)
   Genes: WP_035348369.1

56. Murein crosslinking transpeptidase 1A:(A2pm->D-ala) (periplasm) (MCTP2Aex)
   Three linked disacharide pentapeptide murein units (uncrosslinked, middle of chain) -> 2 D-Alanine + Three disacharide linked murein units (pentapeptide crosslinked tetrapeptide (A2pm->D-ala) tetrapeptide corsslinked tetrapeptide (A2pm->D-ala)) (middle of chain)  (extracellular space)
   Genes: WP_035348369.1

57. Murein D,D-carboxypeptidase (murein5px4px4p) (periplasm) (MDDCP2ex), EC 3.4.16.4
   H2O + Three disacharide linked murein units (pentapeptide crosslinked tetrapeptide (A2pm->D-ala) tetrapeptide corsslinked tetrapeptide (A2pm->D-ala)) (middle of chain) -> D-Alanine + Three disacharide linked murein units (tetrapeptide crosslinked tetrapeptide (A2pm->D-ala) & tetrapeptide corsslinked tetrapeptide (A2pm->D-ala)) (middle of chain)  (extracellular space)
   Genes: G4D61_RS12180 [WP_025728994_1]

58. Murein polymerizing transglycosylase (MPTGex)
   2 Undecaprenyl-diphospho-N-acetylmuramoyl-(N-acetylglucosamine)-L-ala-D-glu-meso-2,6-diaminopimeloyl-D-ala-D-ala -> 2 H+ + Two linked disacharide pentapeptide murein units (uncrosslinked, middle of chain) + 2 Undecaprenyl diphosphate  (extracellular space)
   Genes: WP_035348369.1

59. Murein crosslinking transpeptidase 1A:(A2pm->D-ala) (periplasm) (MCTP1Aex)
   Two linked disacharide pentapeptide murein units (uncrosslinked, middle of chain) -> D-Alanine + Two disacharide linked murein units, pentapeptide crosslinked tetrapeptide (A2pm->D-ala) (middle of chain)  (extracellular space)
   Genes: WP_035348369.1

60. Murein D,D-carboxypeptidase (murein5px4p) (periplasm) (MDDCP1ex), EC 3.4.16.4
   H2O + Two disacharide linked murein units, pentapeptide crosslinked tetrapeptide (A2pm->D-ala) (middle of chain) -> D-Alanine + Two disacharide linked murein units, tetrapeptide corsslinked tetrapeptide (A2pm->D-ala) (middle of chain)  (extracellular space)
   Genes: G4D61_RS12180 [WP_025728994_1]

61. Murein crosslinking transpeptidase 1B:(A2pm->A2pm) (periplasm) (MCTP1Bex)
   Two linked disacharide pentapeptide murein units (uncrosslinked, middle of chain) -> D-Alanyl-D-alanine + Two disacharide linked murein units, pentapeptide corsslinked tripeptide (A2pm->A2pm) (middle of chain)  (extracellular space)
   Genes: WP_035348369.1

62. Murein D,D-carboxypeptidase (murein5p5p) (periplasm) (MDDCP3ex), EC 3.4.16.4
   H2O + Two linked disacharide pentapeptide murein units (uncrosslinked, middle of chain) -> D-Alanine + Two linked disacharide pentapeptide and tetrapeptide murein units (uncrosslinked, middle of chain)  (extracellular space)
   Genes: G4D61_RS12180 [WP_025728994_1]

63. Murein D,D-carboxypeptidase (murein5p4p) (periplasm) (MDDCP4ex), EC 3.4.16.4
   H2O + Two linked disacharide pentapeptide and tetrapeptide murein units (uncrosslinked, middle of chain) -> D-Alanine + Two linked disacharide tetrapeptide murein units (uncrosslinked, middle of chain)  (extracellular space)
   Genes: G4D61_RS12180 [WP_025728994_1]

64. Fatty-acid-CoA ligase (decanoate transport via vectoral Co-A coupling) (FACOAL100t2pp)
   ATP [cytosol] + CoA [cytosol] + Decanoate (n-C10:0) [periplasm] + H+ [periplasm] -> AMP [cytosol] + Decanoyl-CoA (n-C10:0CoA) [cytosol] + H+ [cytosol] + Diphosphate [cytosol]
   Genes: WP_025727332.1 or WP_025728598.1

65. Fatty-acid-CoA ligase (dodecanoate transport via vectoral Co-A coupling) (FACOAL120t2pp)
   ATP [cytosol] + CoA [cytosol] + Dodecanoate (n-C12:0) [periplasm] + H+ [periplasm] -> AMP [cytosol] + Dodecanoyl-CoA (n-C12:0CoA) [cytosol] + H+ [cytosol] + Diphosphate [cytosol]
   Genes: WP_025727332.1 or WP_025728598.1

66. Fatty-acid-CoA ligase (tetradecanoate transport via vectoral Co-A coupling) (FACOAL140t2pp)
   ATP [cytosol] + CoA [cytosol] + H+ [periplasm] + Tetradecanoate (n-C14:0) [periplasm] -> AMP [cytosol] + H+ [cytosol] + Diphosphate [cytosol] + Tetradecanoyl-CoA (n-C14:0CoA) [cytosol]
   Genes: WP_025727332.1 or WP_025728598.1

67. Fatty-acid-CoA thioesterase (tetradecanoate) (FACOAE140), EC 3.1.2.2
   H2O + Tetradecanoyl-CoA (n-C14:0CoA) -> CoA + H+ + Tetradecanoate (n-C14:0)  (cytosol)
   Genes: G4D61_RS15780 [WP_051476299_1]

68. Fatty-acid-CoA ligase (tetradecenoate transport via vectoral Co-A coupling) (FACOAL141t2pp)
   ATP [cytosol] + CoA [cytosol] + H+ [periplasm] + Tetradecenoate (n-C14:1) [periplasm] -> AMP [cytosol] + H+ [cytosol] + Diphosphate [cytosol] + Tetradecenoyl-CoA (n-C14:1CoA) [cytosol]
   Genes: WP_025727332.1 or WP_025728598.1

69. Fatty-acid-CoA thioesterase (tetradecenoate) (FACOAE141)
   H2O + Tetradecenoyl-CoA (n-C14:1CoA) -> CoA + H+ + Tetradecenoate (n-C14:1)  (cytosol)

70. Fatty-acid-CoA ligase (hexadecanoate transport via vectoral Co-A coupling) (FACOAL160t2pp)
   ATP [cytosol] + CoA [cytosol] + H+ [periplasm] + Hexadecanoate (n-C16:0) [periplasm] -> AMP [cytosol] + H+ [cytosol] + Palmitoyl-CoA (n-C16:0CoA) [cytosol] + Diphosphate [cytosol]
   Genes: WP_025727332.1 or WP_025728598.1

71. Fatty-acid-CoA thioesterase (hexadecanoate) (FACOAE160), EC 3.1.2.22
   H2O + Palmitoyl-CoA (n-C16:0CoA) -> CoA + H+ + Hexadecanoate (n-C16:0)  (cytosol)
   Genes: G4D61_RS15780 [WP_051476299_1]

72. Fatty-acid-CoA ligase (hexadecenoate transport via vectoral Co-A coupling) (FACOAL161t2pp)
   ATP [cytosol] + CoA [cytosol] + H+ [periplasm] + Hexadecenoate (n-C16:1) [periplasm] -> AMP [cytosol] + H+ [cytosol] + Hexadecenoyl-CoA (n-C16:1CoA) [cytosol] + Diphosphate [cytosol]
   Genes: WP_025727332.1 or WP_025728598.1

73. Fatty-acid-CoA thioesterase (hexadecenoate) (FACOAE161)
   H2O + Hexadecenoyl-CoA (n-C16:1CoA) -> CoA + H+ + Hexadecenoate (n-C16:1)  (cytosol)
   Genes: G4D61_RS15780 [WP_051476299_1]

74. Fatty-acid-CoA ligase (octadecanoate transport via vectoral Co-A coupling) (FACOAL180t2pp)
   ATP [cytosol] + CoA [cytosol] + H+ [periplasm] + Octadecanoate (n-C18:0) [periplasm] -> AMP [cytosol] + H+ [cytosol] + Diphosphate [cytosol] + Stearoyl-CoA (n-C18:0CoA) [cytosol]
   Genes: WP_025727332.1 or WP_025728598.1

75. Fatty-acid-CoA ligase (octadecenoate transport via vectoral Co-A coupling) (FACOAL181t2pp)
   ATP [cytosol] + CoA [cytosol] + H+ [periplasm] + Octadecenoate (n-C18:1) [periplasm] -> AMP [cytosol] + H+ [cytosol] + Octadecenoyl-CoA (n-C18:1CoA) [cytosol] + Diphosphate [cytosol]
   Genes: WP_025727332.1 or WP_025728598.1

76. Fatty-acid-CoA thioesterase (octadecenoate) (FACOAE181)
   H2O + Octadecenoyl-CoA (n-C18:1CoA) -> CoA + H+ + Octadecenoate (n-C18:1)  (cytosol)

77. Fatty-acid-CoA ligase (hexanoate transport via vectoral Co-A coupling) (FACOAL60t2pp)
   ATP [cytosol] + CoA [cytosol] + H+ [periplasm] + Hexanoate (n-C6:0) [periplasm] -> AMP [cytosol] + H+ [cytosol] + Hexanoyl-CoA (n-C6:0CoA) [cytosol] + Diphosphate [cytosol]
   Genes: WP_025727332.1 or WP_025728598.1

78. Fatty-acid-CoA ligase (octanoate transport via vectoral Co-A coupling) (FACOAL80t2pp)
   ATP [cytosol] + CoA [cytosol] + H+ [periplasm] + Octanoate (n-C8:0) [periplasm] -> AMP [cytosol] + H+ [cytosol] + Octanoyl-CoA (n-C8:0CoA) [cytosol] + Diphosphate [cytosol]
   Genes: WP_025727332.1 or WP_025728598.1

79. Glucosamine-1-phosphate N-acetyltransferase (G1PACT), EC 2.3.1.157
   Acetyl-CoA + D-Glucosamine 1-phosphate -> N-Acetyl-D-glucosamine 1-phosphate + CoA + H+  (cytosol)
   Genes: glmU [WP_025730331_1]

80. UDP-N-acetylglucosamine diphosphorylase (UAGDP), EC 2.7.7.23
   N-Acetyl-D-glucosamine 1-phosphate + H+ + UTP -> Diphosphate + UDP-N-acetyl-D-glucosamine  (cytosol)
   Genes: glmU [WP_025730331_1]

81. UDP-N-acetylglucosamine 1-carboxyvinyltransferase (UAGCVT), EC 2.5.1.7
   Phosphoenolpyruvate + UDP-N-acetyl-D-glucosamine -> Phosphate + UDP-N-acetyl-3-O-(1-carboxyvinyl)-D-glucosamine  (cytosol)
   Genes: murA [WP_025727633_1] or WP_025727662.1

82. UDP-N-acetylenolpyruvoylglucosamine reductase (UAPGR), EC 1.3.1.98
   H+ + NADPH + UDP-N-acetyl-3-O-(1-carboxyvinyl)-D-glucosamine -> NADP+ + UDP-N-acetylmuramate  (cytosol)
   Genes: WP_025726928.1

83. UDP-N-acetylmuramoyl-L-alanine synthetase (UAMAS), EC 6.3.2.8
   L-Alanine + ATP + UDP-N-acetylmuramate -> ADP + H+ + Phosphate + UDP-N-acetylmuramoyl-L-alanine  (cytosol)
   Genes: WP_025731194.1

84. UDP-N-acetylmuramoyl-L-alanyl-D-glutamate synthetase (UAMAGS), EC 6.3.2.9
   ATP + D-Glutamate + UDP-N-acetylmuramoyl-L-alanine -> ADP + H+ + Phosphate + UDP-N-acetylmuramoyl-L-alanyl-D-glutamate  (cytosol)
   Genes: murD [WP_025728826_1]

85. UDP-N-acetylmuramoyl-L-alanyl-D-glutamyl-meso-2,6-diaminopimelate synthetase (UAAGDS), EC 6.3.2.13
   Meso-2,6-Diaminoheptanedioate + ATP + UDP-N-acetylmuramoyl-L-alanyl-D-glutamate -> ADP + H+ + Phosphate + UDP-N-acetylmuramoyl-L-alanyl-D-gamma-glutamyl-meso-2,6-diaminopimelate  (cytosol)
   Genes: G4D61_RS01580 [WP_025728832_1]

86. Alpha-D-glucose cytidylyltransferase (G1PCTYT), EC 2.7.7.33
   CTP + D-Glucose 1-phosphate + H+ <-> Diphosphate + CDP-glucose  (cytosol)

87. CDP glucose 4 6 dehydratase (CDPGLC46DH), EC 4.2.1.45
   CDP-glucose -> H2O + CDP-4-dehydro-6-deoxy-D-glucose  (cytosol)

88. CDP 4 dehydro 6 deoxyglucose reductase (CDP4D6DGLCRx)
   H+ + NADH + CDP-4-dehydro-6-deoxy-D-glucose -> H2O + NAD+ + CDP-4-dehydro-3-6-dideoxy-D-glucose  (cytosol)

89. CDP abequose synthase (CDPABEQS)
   H+ + NADH + CDP-4-dehydro-3-6-dideoxy-D-glucose -> NAD+ + CDP-abequose  (cytosol)

90. Abequosyl transferase (UDCPAT)
   CDP-abequose + Undecaprenyl diphosphate galactose-rhamnose-mannose -> CDP + H+ + Undecaprenyl diphosphate galactose-rhamnose-mannose-abequose  (cytosol)

91. O-antigen Acetyl-Transferase (OACT)
   Acetyl-CoA + Undecaprenyl diphosphate galactose-rhamnose-mannose-abequose -> CoA + Undecaprenyl diphosphate galactose-rhamnose-mannose-abequose-acetyl  (cytosol)

92. Glucose-1-phosphate thymidylyltransferase (G1PTT), EC 2.7.7.24
   DTTP + D-Glucose 1-phosphate + H+ -> DTDPglucose + Diphosphate  (cytosol)
   Genes: G4D61_RS02375 [WP_025727482_1]

93. DTDPglucose 4,6-dehydratase (TDPGDH), EC 4.2.1.46
   DTDPglucose -> DTDP-4-dehydro-6-deoxy-D-glucose + H2O  (cytosol)
   Genes: rfbB [WP_025727481_1]

94. DTDP-4-dehydrorhamnose 3,5-epimerase (TDPDRE), EC 5.1.3.13
   DTDP-4-dehydro-6-deoxy-D-glucose -> DTDP-4-dehydro-6-deoxy-L-mannose  (cytosol)
   Genes: G4D61_RS02360 [WP_025727479_1]

95. DTDP-4-dehydrorhamnose reductase (TDPDRR), EC 1.1.1.133
   DTDP-4-dehydro-6-deoxy-L-mannose + H+ + NADPH -> DTDP-L-rhamnose + NADP+  (cytosol)
   Genes: WP_025727480.1

96. Rhamnosyl transferase (UDCPRT)
   DTDP-L-rhamnose + Undecaprenyl diphosphate galactose -> DTDP + H+ + Undecaprenyl diphosphate galactose-rhamnose  (cytosol)

97. Mannosyl transferase (UDCPMT)
   GDP-D-mannose + Undecaprenyl diphosphate galactose-rhamnose -> GDP + H+ + Undecaprenyl diphosphate galactose-rhamnose-mannose  (cytosol)

98. UTP-glucose-1-phosphate uridylyltransferase (irreversible) (GALUi), EC 2.7.7.9
   D-Glucose 1-phosphate + H+ + UTP -> Diphosphate + UDPglucose  (cytosol)
   Genes: WP_025727314.1

99. UDPglucose 6-dehydrogenase (UDPGD), EC 1.1.1.22
   H2O + 2 NAD+ + UDPglucose -> 3 H+ + 2 NADH + UDP-D-glucuronate  (cytosol)
   Genes: tuaD [WP_025731155_1]

100. Glutamine-fructose-6-phosphate transaminase (GF6PTA), EC 2.6.1.16
   D-Fructose 6-phosphate + L-Glutamine -> D-Glucosamine 6-phosphate + L-Glutamate  (cytosol)
   Genes: glmS [WP_025728897_1] or glmS [WP_025731619_1]

101. Phosphoglucosamine mutase (PGAMT), EC 5.4.2.10
   D-Glucosamine 1-phosphate <-> D-Glucosamine 6-phosphate  (cytosol)
   Genes: glmM [WP_025731618_1]

102. Glutamate racemase (GLUR), EC 5.1.1.3
   D-Glutamate <-> L-Glutamate  (cytosol)
   Genes: racE [WP_025727811_1]

103. Mannose-1-phosphate guanylyltransferase (GDP) (MAN1PT2), EC 2.7.7.22
   GDP + H+ + D-Mannose 1-phosphate -> GDP-D-mannose + Phosphate  (cytosol)

104. Murein D,D-carboxypeptidase (murein5p3p) (periplasm) (MDDCP5ex), EC 3.4.16.4
   H2O + Two linked disacharide pentapeptide and tripeptide murein units (uncrosslinked, middle of chain) -> D-Alanine + Two linked disacharide tetrapeptide and tripeptide murein units (uncrosslinked, middle of chain)  (extracellular space)
   Genes: G4D61_RS12180 [WP_025728994_1]

105. Myo-inositol 1-phosphatase (MI1PP), EC 3.1.3.25
   H2O + 1D-myo-Inositol 1-phosphate -> Myo-Inositol + Phosphate  (cytosol)
   Genes: G4D61_RS01750 [WP_025730160_1]

106. Undecaprenyl-diphosphatase (UDCPDP)
   H2O + Undecaprenyl diphosphate -> H+ + Phosphate + Undecaprenyl phosphate  (cytosol)
   Genes: G4D61_RS04625 [WP_025727101_1] or G4D61_RS08315 [WP_025730871_1]

107. Undecaprenol-phosphate galactosephosphotransferase (UDCPGT)
   2 H+ + Undecaprenyl phosphate + UDPgalactose -> UMP + Undecaprenyl diphosphate galactose  (cytosol)

Genes: WP_025727247.1, WP_025730496.1, WP_025730814.1, fabF, WP_025727688.1, G4D61_RS10265, G4D61_RS15780, WP_025727332.1, WP_025728598.1, glmU, G4D61_RS02375, WP_025727314.1, glmS, racE, WP_035348369.1, G4D61_RS12180, G4D61_RS01750, mraY, glmM, G4D61_RS02360, WP_025727480.1, rfbB, G4D61_RS01580, murA, WP_025727662.1, WP_025727103.1, murG, murD, WP_025731194.1, WP_025726928.1, G4D61_RS04625, G4D61_RS08315, tuaD, G4D61_RS00020